Organism: Boechera stricta
Source: BstrictaCyc enzyme list, placed on PMN pathways by enzyme name (computationally predicted pathway/genome database)

Reaction steps:
1. NAD(P)H + 2-oxoglutarate + ammonium + H+ <=> NAD(P)+ + H2O + L-glutamate (EC 1.4.1.3)
   enzyme: glutamate dehydrogenase, encoded by Bostr.2570s0318, Bostr.26675s0027, Bostr.13129s0221, Bostr.26527s0392
2. L-glutamate + ATP => γ-L-glutamyl 5-phosphate + ADP (EC 2.7.2.11)
   enzyme: glutamate 5-kinase, encoded by Bostr.23794s0087, Bostr.20505s0190
3. γ-L-glutamyl 5-phosphate + NADPH + H+ => L-glutamate 5-semialdehyde + phosphate + NADP+ (EC 1.2.1.41)
   enzyme: glutamate-5-semialdehyde dehydrogenase, encoded by Bostr.23794s0087, Bostr.20505s0190
4. L-glutamate + L-glutamate 5-semialdehyde => L-ornithine + 2-oxoglutarate (EC 2.6.1.13)
   enzyme: ornithine aminotransferase, encoded by Bostr.8819s0154

Genes (7): Bostr.2570s0318, Bostr.26675s0027, Bostr.13129s0221, Bostr.26527s0392, Bostr.23794s0087, Bostr.20505s0190, Bostr.8819s0154

This is the pathway L-ornithine biosynthesis II

Identifier: ARGININE-SYN4-PWY
Pathway class: L-Ornithine Biosynthesis
Evidence in the reference record: computational

Summary (from the reference record of this pathway):
General Background L-ornithine is an amino acid, but it is not a component of proteins nor is it coded for by DNA. In mammals, it plays a role in the urea cycle for the disposal of ammonia where it is synthesized from L-arginine by arginase 1. It is also a precursor of L-arginine synthesis in the urea cycle and nitric oxide biosynthesis II (mammals). The initial steps of ornithine biosynthesis in lower organisms proceeds either via N acetylated intermediates or the use of a dedicated carrier protein to protect the intermediates. This is presumed to prevent the spontaneous cyclization of glutamate derivatives, which leads to proline biosynthesis [PMID 12633501]. Indeed in mammals, L-glutamate-5-semialdehyde can spontaneously cyclize to (S)-1-pyrroline-5-carboxylate, an intermediate in L-proline biosynthesis I. In lower organisms that lack the nitric oxide biosynthesis II (mammals) and urea cycle, ornithine participates in the de novo biosynthesis of L-arginine. About this Pathway This pathway describes the de novo biosynthesis of L-ornithine from 2-oxoglutarate which occurs in the mitochondria. L-glutamate is formed from 2-oxoglutarate within the mitochondrial matrix by the mitochondrial glutamate dehydrogenases [PMID 8207021]. L-glutamate is then converted to L-glutamate-5-semialdehyde by mitochondrial δ-1-pyrroline-5-carboxylate synthase [PMID 8761662]. The conversion of L-glutamate-5-semialdehyde to L-ornithine occurs within the mitochondrial lumen by ornithine aminotransferase [PMID 2507357]. At this point, L-ornithine can enter either nitric oxide biosynthesis II (mammals) or urea cycle to synthesize L-arginine.
